Tricarboxylic acid cycle in Pseudarthrobacter siccitolerans

Class: Carbohydrate metabolism. Proteins placed by automatic annotation (unreviewed entries).

Sub-pathway: succinyl-CoA from 2-oxoglutarate (dehydrogenase route)
Step 1 of 1: dihydrolipoyllysine-residue succinyltransferase (EC 2.3.1.61); oxoglutarate dehydrogenase (succinyl-transferring) (EC 1.2.4.2). Genes: sucA (ARTSIC4J27_1547, A0A024H1J1)
  N(6)-[(R)-dihydrolipoyl]-L-lysyl-[protein] + succinyl-CoA = N(6)-[(R)-S(8)-succinyldihydrolipoyl]-L-lysyl-[protein] + CoA [RHEA:15213]
  N(6)-[(R)-lipoyl]-L-lysyl-[protein] + 2-oxoglutarate + H(+) = N(6)-[(R)-S(8)-succinyldihydrolipoyl]-L-lysyl-[protein] + CO2 [RHEA:12188]

Sub-pathway: succinate from succinyl-CoA (ligase route)
Step 1 of 1: succinate--CoA ligase (ADP-forming) (EC 6.2.1.5); succinate--CoA ligase (GDP-forming) (EC 6.2.1.4). Genes: sucC (ARTSIC4J27_3348, A0A024H648), sucD (ARTSIC4J27_3347, A0A024H6J5)
  succinate + ATP + CoA = succinyl-CoA + ADP + phosphate [RHEA:17661]
  GTP + succinate + CoA = succinyl-CoA + GDP + phosphate [RHEA:22120]

Sub-pathway: fumarate from succinate (eukaryal route)
Step 1 of 1: succinate dehydrogenase (EC 1.3.5.1). Genes: sdhA (ARTSIC4J27_3034, A0A024H5Q5)
  a quinone + succinate = fumarate + a quinol [RHEA:40523]

Sub-pathway: (S)-malate from fumarate
Step 1 of 1: fumarate hydratase (EC 4.2.1.2). Genes: fumC (ARTSIC4J27_2983, A0A024H5M0)
  (S)-malate = fumarate + H2O [RHEA:12460]

Sub-pathway: oxaloacetate from (S)-malate (quinone route)
Step 1 of 1: malate dehydrogenase (quinone) (EC 1.1.5.4). Genes: mqo (ARTSIC4J27_1647, A0A024H1Q7)
  (S)-malate + a quinone = a quinol + oxaloacetate [RHEA:46012]

Sub-pathway: isocitrate from oxaloacetate
Step 1 of 2: citrate synthase (unknown stereospecificity) (EC 2.3.3.16); citrate (Si)-synthase (EC 2.3.3.1). Genes: gltA (ARTSIC4J27_1386, A0A024H116), gltA (ARTSIC4J27_2672, A0A024H4N2)
  oxaloacetate + acetyl-CoA + H2O = citrate + CoA + H(+) [RHEA:16845]
Step 2 of 2: aconitate hydratase (EC 4.2.1.3). Genes: acnA (ARTSIC4J27_2555, A0A024H344)
  citrate = D-threo-isocitrate [RHEA:10336]

Not placed at a step:
Other members. Genes: ARTSIC4J27_4133 (A0A024H8S1)
